S-adenosyl-L-methionine biosynthesis in Oxyruncus cristatus

Class: Amino-acid biosynthesis. Proteins placed by automatic annotation (unreviewed entries).

Sub-pathway: S-adenosyl-L-methionine from L-methionine
Step 1 of 1: methionine adenosyltransferase (EC 2.5.1.6). Genes: Mat2a_0 (OXYCRI_R07950, A0A7L0Z9K0), Mat1a (OXYCRI_R14350, A0A7L0ZNE2), Mat2a_1 (OXYCRI_R07039, A0A7L0ZZZ4)
  L-methionine + ATP + H2O = S-adenosyl-L-methionine + phosphate + diphosphate [RHEA:21080]

Not placed at a step:
Other members. Genes: Mat2b (OXYCRI_R09548, A0A7L1A4Q2)
